Ubiquinone and other terpenoid-quinone biosynthesis - Mumia sp. ZJ1417
KEGG pathway muz00130
Organism: Mumia sp. ZJ1417 (Prokaryotes > Bacteria > Actinomycetota > Mumia)
The steps and any description are KEGG's general ones. This genome's genes are matched to them by orthology.
Class: Metabolism > Metabolism of cofactors and vitamins

Menaquinone biosynthesis, chorismate (+ polyprenyl-PP) => menaquinol (module M00116, partly present)
(1) Chorismate <=> Isochorismate (R01717, EC 5.4.4.2). Catalysed by menaquinone-specific isochorismate synthase: H4N58_17045.
(2) Isochorismate => 2-Succinyl-5-enolpyruvyl-6-hydroxy-3-cyclohexene-1-carboxylate. Isochorismate + 2-Oxoglutarate <=> 2-Succinyl-5-enolpyruvyl-6-hydroxy-3-cyclohexene-1-carboxylate + CO2 (R08165, EC 2.2.1.9). Catalysed by 2-succinyl-5-enolpyruvyl-6-hydroxy-3-cyclohexene-1-carboxylate synthase: menD (H4N58_17190).
(3) 2-Succinyl-5-enolpyruvyl-6-hydroxy-3-cyclohexene-1-carboxylate => (1R,6R)-6-Hydroxy-2-succinylcyclohexa-2,4-diene-1-carboxylate. Reaction R08166. No gene is listed for this step.
(4) (1R,6R)-6-Hydroxy-2-succinylcyclohexa-2,4-diene-1-carboxylate => 2-Succinylbenzoate. 2-Succinylbenzoate + H2O <=> (1R,6R)-6-Hydroxy-2-succinylcyclohexa-2,4-diene-1-carboxylate (R04031, EC 4.2.1.113). Catalysed by o-succinylbenzoate synthase: H4N58_17195.
(5) 2-Succinylbenzoate => 2-Succinylbenzoyl-CoA. ATP + 2-Succinylbenzoate + CoA <=> AMP + Diphosphate + 2-Succinylbenzoyl-CoA (R04030, EC 6.2.1.26). Catalysed by o-succinylbenzoate---CoA ligase: H4N58_17205.
(6) 2-Succinylbenzoyl-CoA <=> 1,4-Dihydroxy-2-naphthoyl-CoA. 2-Succinylbenzoyl-CoA <=> 1,4-Dihydroxy-2-naphthoyl-CoA + H2O (R07263, EC 4.1.3.36). Catalysed by naphthoate synthase: menB (H4N58_02430).
(7) 1,4-Dihydroxy-2-naphthoyl-CoA => 1,4-Dihydroxy-2-naphthoate. 1,4-Dihydroxy-2-naphthoyl-CoA + H2O <=> 1,4-Dihydroxy-2-naphthoate + CoA (R07262, EC 3.1.2.28). Catalysed by 1,4-dihydroxy-2-naphthoyl-CoA hydrolase: H4N58_19485.
(8) 1,4-Dihydroxy-2-naphthoate + all-trans-Polyprenyl diphosphate => Demethylmenaquinol. all-trans-Polyprenyl diphosphate + 1,4-Dihydroxy-2-naphthoate <=> Demethylmenaquinol + Diphosphate + CO2 (R10757, EC 2.5.1.74). Catalysed by 1,4-dihydroxy-2-naphthoate polyprenyltransferase: H4N58_17210.
(9) Demethylmenaquinol => Menaquinol. Demethylmenaquinol + S-Adenosyl-L-methionine <=> Menaquinol + S-Adenosyl-L-homocysteine (R09736, EC 2.1.1.163). Catalysed by demethylmenaquinone methyltransferase / 2-methoxy-6-polyprenyl-1,4-benzoquinol methylase: H4N58_17040.

Further reactions
2-Methoxy-6-all-trans-polyprenyl-1,4-benzoquinol => 5-Methoxy-2-methyl-3-(all-trans-polyprenyl)benzene-1,4-diol. S-Adenosyl-L-methionine + 2-Methoxy-6-all-trans-polyprenyl-1,4-benzoquinol <=> S-Adenosyl-L-homocysteine + 5-Methoxy-2-methyl-3-(all-trans-polyprenyl)benzene-1,4-diol (R09737, EC 2.1.1.201). Catalysed by demethylmenaquinone methyltransferase / 2-methoxy-6-polyprenyl-1,4-benzoquinol methylase: H4N58_17040.
6-Amino-6-deoxyfutalosine => Futalosine. 6-Amino-6-deoxyfutalosine + H2O <=> Futalosine + Ammonia (R10695, EC 3.5.4.40). Catalysed by aminodeoxyfutalosine deaminase: add (H4N58_10210).
Phylloquinone => Phylloquinol. Phylloquinone + NADH + H+ <=> Phylloquinol + NAD+ (R03816, EC 1.6.5.2). Catalysed by NAD(P)H dehydrogenase (quinone): H4N58_00355, H4N58_19510.
Menaquinone => Menaquinol. Menaquinone + H+ + NADH <=> Menaquinol + NAD+ (R02964, EC 1.6.5.2). Catalysed by NAD(P)H dehydrogenase (quinone): H4N58_00355, H4N58_19510.
3-(4-Hydroxyphenyl)pyruvate => Homogentisate. 3-(4-Hydroxyphenyl)pyruvate + Oxygen <=> Homogentisate + CO2 (R02521, EC 1.13.11.27). Catalysed by 4-hydroxyphenylpyruvate dioxygenase: hppD (H4N58_18305).
2-Polyprenyl-6-methoxy-1,4-benzoquinone + S-Adenosyl-L-methionine <=> 2-Polyprenyl-3-methyl-6-methoxy-1,4-benzoquinone + S-Adenosyl-L-homocysteine (R08774). Catalysed by demethylmenaquinone methyltransferase / 2-methoxy-6-polyprenyl-1,4-benzoquinol methylase: H4N58_17040.
